MapMan bin: Phytohormone action > gibberellin > modification and degradation > gibberellin-A12 hydration enzyme (GAS2)
Species: Ceratophyllum demersum
Database: MapMan bin assignment (PLAZA 5.0)
Identifier: 11.6.3.3
Parent bin: Phytohormone action > gibberellin > modification and degradation

Genes assigned to this bin (1):
- CDE03G0183
